One subsystem of EMBL GEMs Clostridium argentinense 89G, a genome-scale metabolic model of Clostridium argentinense 89G: 3 reactions and 4 genes.
The model file names no subsystems; reactions are grouped by the subsystem or pathway that their identifiers have in BiGG, VMH, KEGG or MetaCyc, so a group may be only a fragment of its pathway.

- Myo-Inositol + Nicotinamide adenine dinucleotide → H+ + Nicotinamide adenine dinucleotide - reduced + 2-Inosose in the cytosol. Inositol 2-dehydrogenase (EC 1.1.1.18), encoded by WP_039631190.1.
- Acetoacetate + Succinyl-CoA → Acetoacetyl-CoA + Succinate in the cytosol. 3-oxoacid CoA-transferase (Succinyl-CoA: acetoacetate) (EC 2.8.3.5), encoded by WP_039636387.1 or (WP_039633100.1 and WP_039636387.1).
- ATP + Phosphate + Pyruvate → AMP + H+ + Phosphoenolpyruvate + Diphosphate in the cytosol. Pyruvate,phosphate dikinase. (EC 2.7.9.1), encoded by WP_039632134.1.

Genes: WP_039631190.1, WP_039636387.1, WP_039633100.1, WP_039632134.1

Subsystem: Central Metabolism